A KEGG organism pathway
Organism: Vigna angularis (adzuki bean) (Eukaryotes > Plants > Eudicots > Pea family)
Derived from the reference map by orthology, which does not show that the pathway is active here.

Reaction sequence 1 (genes listed for only part of it):
1) GTP => Formamidopyrimidine nucleoside triphosphate. GTP + H2O <=> Formamidopyrimidine nucleoside triphosphate (R00428, EC 3.5.4.16). Catalysed by GTP cyclohydrolase IA: 108329733, 108346366, 108346717, 108347220, 108347318.
2) Formamidopyrimidine nucleoside triphosphate => 2,5-Diaminopyrimidine nucleoside triphosphate. Formamidopyrimidine nucleoside triphosphate + H2O <=> 2,5-Diaminopyrimidine nucleoside triphosphate + Formate (R05046, EC 3.5.4.16). Catalysed by GTP cyclohydrolase IA: 108329733, 108346366, 108346717, 108347220, 108347318.
3) 2,5-Diaminopyrimidine nucleoside triphosphate <=> 2,5-Diamino-6-(5'-triphosphoryl-3',4'-trihydroxy-2'-oxopentyl)-amino-4-oxopyrimidine (R05048, EC 3.5.4.16). Catalysed by GTP cyclohydrolase IA: 108329733, 108346366, 108346717, 108347220, 108347318.
4) 2,5-Diamino-6-(5'-triphosphoryl-3',4'-trihydroxy-2'-oxopentyl)-amino-4-oxopyrimidine => 7,8-Dihydroneopterin 3'-triphosphate. 7,8-Dihydroneopterin 3'-triphosphate + H2O <=> 2,5-Diamino-6-(5'-triphosphoryl-3',4'-trihydroxy-2'-oxopentyl)-amino-4-oxopyrimidine (R04639, EC 3.5.4.16). Catalysed by GTP cyclohydrolase IA: 108329733, 108346366, 108346717, 108347220, 108347318.
5) 7,8-Dihydroneopterin 3'-triphosphate => Dihydroneopterin phosphate. Reaction R04638. No gene is listed for this step.
6) Dihydroneopterin phosphate => 7,8-Dihydroneopterin. Reaction R04621. No gene is listed for this step.
- Alternative to steps 5-6: 7,8-Dihydroneopterin 3'-triphosphate => 7,8-Dihydroneopterin. 7,8-Dihydroneopterin 3'-triphosphate + 3 H2O <=> 7,8-Dihydroneopterin + 3 Orthophosphate (R04620, EC 3.1.3.1). Catalysed by alkaline phosphatase D: 108337487.
7) 7,8-Dihydroneopterin => 6-(Hydroxymethyl)-7,8-dihydropterin. 7,8-Dihydroneopterin <=> Glycolaldehyde + 6-(Hydroxymethyl)-7,8-dihydropterin (R03504, EC 4.1.2.25). Catalysed by 7,8-dihydroneopterin aldolase/epimerase/oxygenase: 108321590, 108327013, 108336984.
8) 6-(Hydroxymethyl)-7,8-dihydropterin => 6-Hydroxymethyl-7,8-dihydropterin diphosphate. ATP + 6-(Hydroxymethyl)-7,8-dihydropterin <=> AMP + 6-Hydroxymethyl-7,8-dihydropterin diphosphate (R03503, EC 2.7.6.3). Catalysed by 2-amino-4-hydroxy-6-hydroxymethyldihydropteridine diphosphokinase / dihydropteroate synthase: 108335065.
9) From the product of step 7: 6-(Hydroxymethyl)-7,8-dihydropterin => Dihydropteroate. 6-(Hydroxymethyl)-7,8-dihydropterin + 4-Aminobenzoate <=> Dihydropteroate + H2O (R03066, EC 2.5.1.15). Catalysed by 2-amino-4-hydroxy-6-hydroxymethyldihydropteridine diphosphokinase / dihydropteroate synthase: 108335065.
10) From the product of step 8: 6-Hydroxymethyl-7,8-dihydropterin diphosphate => Dihydropteroate. 6-Hydroxymethyl-7,8-dihydropterin diphosphate + 4-Aminobenzoate <=> Diphosphate + Dihydropteroate (R03067, EC 2.5.1.15). Catalysed by 2-amino-4-hydroxy-6-hydroxymethyldihydropteridine diphosphokinase / dihydropteroate synthase: 108335065.
11) Dihydropteroate => Dihydrofolate. ATP + Dihydropteroate + L-Glutamate <=> ADP + Orthophosphate + Dihydrofolate (R02237, EC 6.3.2.12, 6.3.2.17). Catalysed by folylpolyglutamate synthase: 108326451, 108338658; dihydrofolate synthase: 108338371.
12) Dihydrofolate <=> Tetrahydrofolate. Tetrahydrofolate + NAD+ <=> Dihydrofolate + NADH + H+ (R00936, EC 1.5.1.3). Catalysed by dihydrofolate reductase / thymidylate synthase: 108324425, 108331800, 108338839. Alternatively: Tetrahydrofolate + NADP+ <=> Dihydrofolate + NADPH + H+ (R00939, EC 1.5.1.3). Catalysed by dihydrofolate reductase / thymidylate synthase: 108324425, 108331800, 108338839.

Reaction sequence 2:
1) GTP => (8S)-3',8-Cyclo-7,8-dihydroguanosine 5'-triphosphate. GTP + S-Adenosyl-L-methionine + Reduced acceptor <=> (8S)-3',8-Cyclo-7,8-dihydroguanosine 5'-triphosphate + 5'-Deoxyadenosine + L-Methionine + Acceptor (R09394, EC 4.1.99.22). Catalysed by GTP 3',8-cyclase: 108318756, 108333578.
2) (8S)-3',8-Cyclo-7,8-dihydroguanosine 5'-triphosphate => Precursor Z. (8S)-3',8-Cyclo-7,8-dihydroguanosine 5'-triphosphate + H2O <=> Precursor Z + Diphosphate (R11372, EC 4.6.1.17). Catalysed by cyclic pyranopterin monophosphate synthase: 108324091.
3) Precursor Z => Molybdopterin. Precursor Z + 2 Thiocarboxy-[sulfur-carrier protein] <=> Molybdopterin + 2 Sulfur-carrier protein (R09395, EC 2.8.1.12). Catalysed by molybdopterin synthase catalytic subunit: 108319774.
4) Molybdopterin => Adenylated molybdopterin. ATP + Molybdopterin <=> Diphosphate + Adenylated molybdopterin (R09726, EC 2.7.7.75). Catalysed by gephyrin: 108336545.
5) Adenylated molybdopterin => Molybdoenzyme molybdenum cofactor. Adenylated molybdopterin + Molybdate <=> Molybdoenzyme molybdenum cofactor + AMP + H2O (R09735, EC 2.10.1.1). Catalysed by gephyrin: 108336545.

Further reactions:
- GTP => 2,5-Diamino-6-(5-phospho-D-ribosylamino)pyrimidin-4(3H)-one. GTP + 4 H2O <=> Formate + 2,5-Diamino-6-(5-phospho-D-ribosylamino)pyrimidin-4(3H)-one + 2 Orthophosphate (R00425, EC 3.5.4.25). Catalysed by 3,4-dihydroxy 2-butanone 4-phosphate synthase / GTP cyclohydrolase II: 108322214, 108325730, 108333289, 108341013.
- 7,8-Dihydroneopterin => 7,8-Dihydroxanthopterin. 7,8-Dihydroneopterin + Oxygen <=> 7,8-Dihydroxanthopterin + Formate + Glycolaldehyde (R11037, EC 1.13.11.81). Catalysed by 7,8-dihydroneopterin aldolase/epimerase/oxygenase: 108321590, 108327013, 108336984.
- 7,8-Dihydroneopterin <=> 7,8-Dihydromonapterin (R11073, EC 5.1.99.8). Catalysed by 7,8-dihydroneopterin aldolase/epimerase/oxygenase: 108321590, 108327013, 108336984.
- Dihydrofolate <=> Folate. Dihydrofolate + NAD+ <=> Folate + NADH + H+ (R02235, EC 1.5.1.3). Catalysed by dihydrofolate reductase / thymidylate synthase: 108324425, 108331800, 108338839.
- Folate => Tetrahydrofolate. Tetrahydrofolate + 2 NAD+ <=> Folate + 2 NADH + 2 H+ (R00937, EC 1.5.1.3). Catalysed by dihydrofolate reductase / thymidylate synthase: 108324425, 108331800, 108338839.
- Tetrahydrofolate <=> THF-L-glutamate. ATP + Tetrahydrofolate + L-Glutamate <=> ADP + Orthophosphate + THF-L-glutamate (R00942, EC 6.3.2.17). Catalysed by folylpolyglutamate synthase: 108326451, 108338658.
- Folate => Tetrahydrofolate. Tetrahydrofolate + 2 NADP+ <=> Folate + 2 NADPH + 2 H+ (R00940, EC 1.5.1.3). Catalysed by dihydrofolate reductase / thymidylate synthase: 108324425, 108331800, 108338839.
- Dihydrofolate <=> Folate. Dihydrofolate + NADP+ <=> Folate + NADPH + H+ (R02236, EC 1.5.1.3). Catalysed by dihydrofolate reductase / thymidylate synthase: 108324425, 108331800, 108338839.
- 6-Pyruvoyltetrahydropterin => 6-Lactoyl-5,6,7,8-tetrahydropterin. 6-Lactoyl-5,6,7,8-tetrahydropterin + NADP+ <=> 6-Pyruvoyltetrahydropterin + NADPH + H+ (R04285, EC 1.1.1.184). Catalysed by carbonyl reductase 1: 108323779, 108335170, 108337975.
- 4a-Hydroxytetrahydrobiopterin => Dihydrobiopterin. 4a-Hydroxytetrahydrobiopterin <=> Dihydrobiopterin + H2O (R04734, EC 4.2.1.96). Catalysed by 4a-hydroxytetrahydrobiopterin dehydratase: 108325198, 108336350, 108341217.
- Sepiapterin => 7,8-Dihydrobiopterin. 7,8-Dihydrobiopterin + NADP+ <=> Sepiapterin + NADPH + H+ (R02975, EC 1.1.1.184). Catalysed by carbonyl reductase 1: 108323779, 108335170, 108337975.
- Molybdoenzyme molybdenum cofactor => Thio-molybdenum cofactor. Molybdoenzyme molybdenum cofactor + L-Cysteine + Reduced acceptor + H+ <=> Thio-molybdenum cofactor + L-Alanine + H2O + Acceptor (R11583, EC 2.8.1.9). Catalysed by molybdenum cofactor sulfurtransferase: 108340378.
- Chorismate => 4-Amino-4-deoxychorismate. Chorismate + L-Glutamine <=> 4-Amino-4-deoxychorismate + L-Glutamate (R01716, EC 2.6.1.85). Catalysed by para-aminobenzoate synthetase: 108326140.
- 4-Amino-4-deoxychorismate => 4-Aminobenzoate. 4-Amino-4-deoxychorismate <=> 4-Aminobenzoate + Pyruvate (R05553, EC 4.1.3.38). Catalysed by 4-amino-4-deoxychorismate lyase: 108332432, 108336236.
- THF-polyglutamate <=> THF-polyglutamate. ATP + THF-polyglutamate(n) + L-Glutamate <=> ADP + Orthophosphate + THF-polyglutamate(n+1) (R04241, EC 6.3.2.17). Catalysed by folylpolyglutamate synthase: 108326451, 108338658.

The pathway described above: Folate biosynthesis - Vigna angularis (adzuki bean)
KEGG pathway var00790
Class: Metabolism > Metabolism of cofactors and vitamins

Modules complete in this genome:
- Tetrahydrofolate biosynthesis, GTP => THF (M00126)
- Molybdenum cofactor biosynthesis, GTP => molybdenum cofactor (M00880)
